Organism: Aegilops tauschii
Source: MapMan bin assignment (PLAZA 5.0)

Genes assigned to this bin (16):
AET1Gv20987500 AET3Gv20567200 AET3Gv20604000 AET3Gv20752600 AET3Gv20948900 AET4Gv20268800 AET5Gv20662500 AET5Gv20664800 AET5Gv20665000 AET5Gv20665200 AET6Gv20762900 AET7Gv20486200 AET7Gv20634200 AET7Gv20836400 AET7Gv21123700 AET7Gv21198200

MapMan bin: Phytohormone action > auxin > transport > polar auxin transport > auxin transporter (PIN)
Identifier: 11.2.4.1.1
Parent bin: Phytohormone action > auxin > transport > polar auxin transport
